Flp/Tad pili in Aeoliella mucimassa Pan181

Genome GCF_007748035.1 (Planctomycetota); 9 of 12 orthologous groups present.

- CpaB, Flp/Tad pilus assembly protein CpaB/RcpC (COG3745): Pan181_RS05210 (WP_145245829.1, 358 aa)
- CpaC, Flp/Tad pilus assembly secretin CpaC/RcpA (COG4964): Pan181_RS05215 (WP_145245830.1, 625 aa)
- CpaE, Flp/Tad pilus assembly ATPase CpaE/TadZ, contains N-terminal REC/TadZ_N domain (COG4963): Pan181_RS05220 (WP_145245831.1, 412 aa)
- CpaF, Flp/Tad pilus assembly ATPase CpaF/TadA (COG4962): Pan181_RS05245 (WP_231943750.1, 441 aa)
- Flp, Flp/Tad pilus pilin protein Flp (COG3847): Pan181_RS05200 (WP_145245827.1, 60 aa), Pan181_RS16960 (WP_145248436.1, 59 aa)
- TadB, Flp/Tad pilus assembly platform protein TadB (COG4965): Pan181_RS05250 (WP_145245835.1, 321 aa)
- TadC, Flp/Tad pilus assembly platform protein TadC (COG2064): Pan181_RS05255 (WP_145245836.1, 317 aa)
- TadD, Flp/Tad pilus assembly pilotin TadD, contains TPR repeats (COG5010): Pan181_RS00575 (WP_145244982.1, 709 aa), Pan181_RS01765 (WP_145245202.1, 633 aa), Pan181_RS02200 (WP_145245277.1, 360 aa), Pan181_RS03205 (WP_145245456.1, 628 aa), Pan181_RS08965 (WP_145246498.1, 1483 aa), Pan181_RS09665 (WP_145246626.1, 665 aa), Pan181_RS18460 (WP_145248934.1, 257 aa), Pan181_RS20470 (WP_145249589.1, 939 aa), Pan181_RS21190 (WP_145249825.1, 749 aa)
- TadE, Flp/Tad pilus assembly protein TadE/TadG (TadG includes C-terminal von Willebrand factor A (vWFA) domain) (COG4961): Pan181_RS11995 (WP_197529197.1, 380 aa), Pan181_RS20830 (WP_145249716.1, 160 aa), Pan181_RS20835 (WP_145249718.1, 166 aa), Pan181_RS23145 (WP_145250807.1, 139 aa), Pan181_RS23155 (WP_145250813.1, 136 aa)
Not found in this genome: CpaA (COG4960), RcpB (COG6008), TadF (COG6007)
